Organism: Chenopodium quinoa
Source: MapMan bin assignment (MapMan store resource 546)

Protein (3):
aur62003890-ra, aur62022488-ra, aur62036630-ra

Regulatory protein (4):
aur62014312-ra, aur62003757-ra, aur62002040-ra, aur62019053-ra

Regulatory protein (6):
aur62020719-ra, aur62008216-ra, aur62019883-ra, aur62030969-ra, aur62028002-ra, aur62007019-ra

Matrix polysaccharide-trafficking kinesin (2):
aur62036619-ra, aur62038808-ra

MapMan bin: Cell wall organisation > cellulose > cellulose synthase complex (CSC) > microtubule-dependent CSC insertion
Identifier: 21.1.1.4
Parent bin: Cell wall organisation > cellulose > cellulose synthase complex (CSC)
Child terms with annotated genes: Cell wall organisation > cellulose > cellulose synthase complex (CSC) > microtubule-dependent CSC insertion > microtubule-interacting protein (CC) (3); Cell wall organisation > cellulose > cellulose synthase complex (CSC) > microtubule-dependent CSC insertion > regulatory protein (CSI) (4); Cell wall organisation > cellulose > cellulose synthase complex (CSC) > microtubule-dependent CSC insertion > regulatory protein (CMU) (6); Cell wall organisation > cellulose > cellulose synthase complex (CSC) > microtubule-dependent CSC insertion > matrix polysaccharide-trafficking kinesin (FRA) (2)
